MapMan bin: Protein homeostasis > autophagy > nucleation complexes > auxiliary ATG6-stability component TRAF1
Species: Avicennia marina
Database: MapMan bin assignment (PLAZA 5.0)
Identifier: 19.3.2.3
Parent bin: Protein homeostasis > autophagy > nucleation complexes

Genes assigned to this bin (3):
- MSTRG.21894
- MSTRG.24697
- MSTRG.24696
